EMBL GEMs Nocardioides dokdonensis FR1436: Pentose phosphate pathway
Organism: Nocardioides dokdonensis FR1436
9 reactions and 8 genes.
The model file names no subsystems; reactions are grouped by the subsystem or pathway that their identifiers have in BiGG, VMH, KEGG or MetaCyc, so a group may be only a fragment of its pathway.

1. Beta-D-Glucose-6-phosphate NADP+ 1-oxoreductase, EC 1.1.1.49
   NADP+ + Beta D glucose 6 phosphate -> 6-phospho-D-glucono-1,5-lactone + H+ + NADPH  (cytosol)
   Genes: WP_068107146.1

2. Glucose 6-phosphate dehydrogenase, EC 1.1.1.49
   D-Glucose 6-phosphate + NADP+ <-> 6-phospho-D-glucono-1,5-lactone + H+ + NADPH  (cytosol)
   Genes: WP_068107146.1

3. 6-phosphogluconolactonase, EC 3.1.1.31
   6-phospho-D-glucono-1,5-lactone + H2O -> 6-Phospho-D-gluconate + H+  (cytosol)
   Genes: WP_068112326.1

4. Phosphogluconate dehydrogenase, EC 1.1.1.44
   6-Phospho-D-gluconate + NADP+ -> CO2 + NADPH + D-Ribulose 5-phosphate  (cytosol)
   Genes: WP_068106010.1 or WP_068107499.1

5. Ribulose 5-phosphate 3-epimerase, EC 5.1.3.1
   D-Ribulose 5-phosphate <-> D-Xylulose 5-phosphate  (cytosol)
   Genes: WP_068111384.1

6. Transketolase, EC 2.2.1.1
   Alpha-D-Ribose 5-phosphate + D-Xylulose 5-phosphate <-> Glyceraldehyde 3-phosphate + Sedoheptulose 7-phosphate  (cytosol)
   Genes: WP_084527747.1

7. Transaldolase, EC 2.2.1.2
   Glyceraldehyde 3-phosphate + Sedoheptulose 7-phosphate <-> D-Erythrose 4-phosphate + D-Fructose 6-phosphate  (cytosol)
   Genes: WP_068112320.1

8. Transketolase, EC 2.2.1.1
   D-Erythrose 4-phosphate + D-Xylulose 5-phosphate <-> D-Fructose 6-phosphate + Glyceraldehyde 3-phosphate  (cytosol)
   Genes: WP_084527747.1

9. Ribose-5-phosphate isomerase, EC 5.3.1.6
   Alpha-D-Ribose 5-phosphate <-> D-Ribulose 5-phosphate  (cytosol)
   Genes: WP_068109796.1